EMBL GEMs Flavobacterium saccharophilum DSM 1811: Anaplerotic Reactions
Organism: Flavobacterium saccharophilum DSM 1811
7 reactions and 7 genes.
The model file names no subsystems; reactions are grouped by the subsystem or pathway that their identifiers have in BiGG, VMH, KEGG or MetaCyc, so a group may be only a fragment of its pathway.

1. Isocitrate lyase, EC 4.1.3.1
   Isocitrate -> Glyoxylate + Succinate  (cytosol)
   Genes: WP_072975370.1

2. Malate synthase, EC 2.3.3.9
   Acetyl-CoA + Glyoxylate + H2O -> CoA + H+ + L-Malate  (cytosol)
   Genes: WP_072975372.1

3. Malic enzyme (NADP), EC 1.1.1.40
   L-Malate + NADP+ -> CO2 + NADPH + Pyruvate  (cytosol)
   Genes: WP_072975511.1

4. Inorganic diphosphatase, EC 3.6.1.1
   H2O + Diphosphate -> H+ + 2 Phosphate  (cytosol)
   Genes: WP_026983866.1 or WP_072970362.1

5. Inorganic triphosphatase, EC 3.6.1.25
   H2O + Inorganic triphosphate -> H+ + Phosphate + Diphosphate  (cytosol)
   Genes: WP_072970362.1

6. Phosphoenolpyruvate carboxylase, EC 4.1.1.31
   CO2 + H2O + Phosphoenolpyruvate -> H+ + Oxaloacetate + Phosphate  (cytosol)
   Genes: WP_072970708.1

7. Phosphoenolpyruvate carboxykinase, EC 4.1.1.49
   ATP + Oxaloacetate -> ADP + CO2 + Phosphoenolpyruvate  (cytosol)
   Genes: WP_072970305.1